A KEGG organism pathway
Organism: Heliangelus exortis (tourmaline sunangel)
Projected from a reference pathway through KEGG orthologs, so not all of it need apply to this organism.
Only part of this genome's gene assignments is listed here.

Reactions
(R)-Methylmalonyl-CoA <=> Succinyl-CoA (R00833, EC 5.4.99.2). Catalysed by methylmalonyl-CoA mutase: MMUT (139795307).
Fumarate <=> (S)-Malate. (S)-Malate <=> Fumarate + H2O (R01082, EC 4.2.1.2). Catalysed by fumarate hydratase, class II: FH (139792897).
Isocitrate => cis-Aconitate. Isocitrate <=> cis-Aconitate + H2O (R01900, EC 4.2.1.3). Catalysed by aconitate hydratase: ACO1 (139790288), ACO2 (139790354).
cis-Aconitate => Citrate. Citrate <=> cis-Aconitate + H2O (R01325, EC 4.2.1.3). Catalysed by aconitate hydratase: ACO1, ACO2.
Acetate => Acetyl-CoA. ATP + Acetate + CoA <=> AMP + Diphosphate + Acetyl-CoA (R00235, EC 6.2.1.1). Catalysed by acetyl-CoA synthetase: ACSS1 (139794415), LOC139797134 (139797134), ACSS2 (139803484).

The pathway described above: Carbon fixation pathways in prokaryotes - Heliangelus exortis (tourmaline sunangel)
KEGG pathway hek00720
Class: Metabolism > Energy metabolism

Carbon fixation is an important pathway for autotrophs living in various environments. Plants and cyanobacteria fix CO2 as organic compounds using solar energy mainly by the reductive pentose phosphate cycle (also called Calvin cycle, Calvin-Benson cycle, or Calvin-Benson-Bassham cycle). There are, at least, five additional carbon fixation pathways known to exist in autotrophic bacteria and archaea, which differ in reducing compounds, energy source, and oxygen sensitivity of enzymes. (i) The reductive citric acid cycle (Arnon-Buchanan cycle) is found in microaerophiles and anaerobes, such as green sulfur bacteria. In one complete turn of this cycle, four molecules of CO2 are fixed by the enzymes that are sensitive to oxygen, resulting in the production of one molecule of oxaloacetate, which is itself an intermediate of the cycle. (ii) The reductive acetyl-CoA pathway (Wood-Ljungdahl pathway) is found in strictly anaerobic bacteria and archaea (Proteobacteria, Planctomycetes, Spirochaetes, and Euryarchaeota), some of which are methane-forming. A bifunctional enzyme, carbon monoxide dehydrogenase/acetyl-CoA synthase, catalyzes the reactions from CO2 to CO and from CO2 to a methyl group, and then to generate acetyl-CoA. (iii) The 3-hydroxypropionate bicycle is found in some green non-sulphur bacteria of the family Chloroflexaceae. In one complete turn of this bicycle, three molecules of bicarbonate are converted into one molecule of pyruvate. In addition, this bicycle provides the secondary benefit of useful intermediates for biosynthesis: acetyl-CoA, glyoxylate, and succinyl-CoA. (iv) The hydroxypropionate-hydroxybutyrate cycle is found in aerobic Crenarchaeota, Acidianus, Metallosphaera, and Sulfolobales. Some of the intermediates and the carboxylation reactions are the same as in the 3-hydroxypropionate bicycle. One complete turn of this cycle generates two molecules of acetyl-CoA, one of which is reutilized in the the cycle and the other is removed for cell material biosynthesis. (v) The dicarboxylate-hydroxybutyrate cycle was named after its intermediates: succinate (a kind of dicarboxylate) and hydroxybutyrate. This cycle has been found only in Ignicoccus hospitals, a strictly anaerobic hyperthermophilic archaea. Recent genome study suggests that this cycle may exist in Desulfurococcales (to which Ignicoccus belongs) and Thermoproteales (a taxon close to the origin of archaea). The first half of the cycle, from acetyl-CoA to succinate-CoA, corresponds to the reductive citric acid cycle and the latter half of the cycle, from succinate-CoA to two molecules of acetyl-CoA, corresponds to the hydroxypropionate-hydroxybutyrate cycle.
